# Phagosome - Colletes gigas
KEGG pathway cgig04145
Organism: Colletes gigas (Eukaryotes > Animals > Insects > Hymenoptera)
Derived from the reference map by orthology, which does not show that the pathway is active here.
Class: Cellular Processes > Transport and catabolism

[Interactions and regulation (reference wiring, genes placed by orthology)]
Rab5 binds Pi3K59F.
The complex of Dhc64C group (Dhc64C, btv, sw, Dlic) + Rab7 binds the complex of 122395683 [TUBA] group (122395683 [TUBA], 122395772 [TUBA], 122401530 [TUBA], 122405379 [TUBA], 122405460 [TUBA]) + 122395475 [TUBB] group (122395475 [TUBB], 122395606 [TUBB], 122395623 [TUBB], 122395632 [TUBB], 122402155 [TUBB]).
122395683 [TUBA] group binds 122395475 [TUBB] group.

[Genes]
Pi3K59F (122403474): phosphatidylinositol 3-kinase catalytic subunit type 3 isoform X1 [K00914; EC 2.7.1.137]
fab1 (122402039): 1-phosphatidylinositol 3-phosphate 5-kinase [K00921; EC 2.7.1.150]
Pi3K92E (122402559): phosphatidylinositol 4,5-bisphosphate 3-kinase catalytic subunit delta isoform [K00922; EC 2.7.1.153]
Alp4 (122398011): alkaline phosphatase 4 [K01077; EC 3.1.3.1]
122400523: alkaline phosphatase-like [K01077; EC 3.1.3.1]
Alp12 (122404007): alkaline phosphatase isoform X1 [K01077; EC 3.1.3.1]
CtsL1 (122395995): cathepsin L [K01365; EC 3.4.22.15]
cathD (122401071): lysosomal aspartic protease [K01379; EC 3.4.23.5]
shi (122398516): dynamin isoform X1 [K01528; EC 3.6.5.5]
VhaSFD (122401649): V-type H+-transporting ATPase subunit H [K02144]
122396943: V-type proton ATPase catalytic subunit A [K02145; EC 7.1.2.2]
VhaAC39-1 (122403546): V-type H+-transporting ATPase subunit d [K02146]
Vha55 (122394767): V-type proton ATPase subunit B [K02147]
Vha44 (122399014): V-type H+-transporting ATPase subunit C [K02148]
Vha36-1 (122396684): V-type H+-transporting ATPase subunit D [K02149]
Vha26 (122398684): V-type H+-transporting ATPase subunit E [K02150]
Vha14-1 (122401168): V-type H+-transporting ATPase subunit F [K02151]
Vha13 (122395568): V-type H+-transporting ATPase subunit G [K02152]
122394739: V-type H+-transporting ATPase subunit e [K02153]
Vha100-2 (122403059): V-type proton ATPase 116 kDa subunit a1 [K02154]
Vha100-1 (122405535): V-type proton ATPase 116 kDa subunit a1 isoform X1 [K02154]
Vha16 (122401494): V-type H+-transporting ATPase 16kDa proteolipid subunit [K02155]
Pi3K21B (122399909): phosphoinositide-3-kinase regulatory subunit alpha/beta/delta [K02649]
VhaPPA1-1 (122400013): V-type H+-transporting ATPase 21kDa proteolipid subunit [K03661]
122405062: V-type H+-transporting ATPase S1 subunit [K03662]
Rac1 (122403744): ras-related protein Rac1 [K04392]
122404132: ras-like GTP-binding protein RhoL [K04392]
Mtl (122404257): ras-related C3 botulinum toxin substrate 1 isoform X1 [K04392]
DCTN1-p150 (122405018): dynactin 1 [K04648]
Tsp (122402981): cartilage oligomeric matrix protein [K04659]
Arp1 (122402745): actin-5C [K05692]
122399712: integrin beta-PS-like isoform X1 [K05719]
mys (122404961): integrin beta-PS isoform X1 [K05719]
122395923: CD63 antigen-like isoform X1 [K06497]
122402575: CD63 antigen-like [K06497]
122402577: CD63 antigen-like [K06497]
Lamp1 (122400753): lysosome-associated membrane glycoprotein 1 isoform X1 [K06528]
122396712: protein transport protein SEC61 subunit gamma and related proteins [K07342]
122395683: tubulin alpha chain-like isoform X1 [K07374]
122395772: tubulin alpha-1 chain isoform X1 [K07374]
122401530: tubulin alpha-1 chain-like [K07374]
122405379: tubulin alpha chain-like isoform X1 [K07374]
122405460: tubulin alpha-1 chain-like [K07374]
122395475: tubulin beta-1 chain [K07375]
122395606: tubulin beta chain-like isoform X1 [K07375]
122395623: tubulin beta chain [K07375]
122395632: tubulin beta chain-like isoform X1 [K07375]
122402155: tubulin beta chain-like [K07375]
Rab27 (122396562): Ras-related protein Rab-27A [K07885]
Rab5 (122397225): ras-related protein Rab-5C isoform X1 [K07888, K07889]
Rab7 (122396882): ras-related protein rab7 [K07897; EC 3.6.5.2]
122402321: calnexin [K08054]
Calr (122402594): calreticulin [K08057]
Vps15 (122399907): phosphoinositide 3-kinase regulatory subunit 4 [K08333; EC 2.7.11.1]
Atg6 (122399268): beclin [K08334]
Atg12 (122400724): autophagy protein 12-like [K08336]
Atg7 (122401046): ubiquitin-like modifier-activating enzyme atg7 isoform X1 [K08337]
Atg5 (122398460): autophagy-related protein 5 [K08339]
Atg8a (122400268): gamma-aminobutyric acid receptor-associated protein [K08341]
Atg4a (122403251): cysteine protease ATG4B [K08342; EC 3.4.22.-]
Atg4b (122404807): cysteine protease ATG4D isoform X1 [K08342; EC 3.4.22.-]
Atg3 (122399578): ubiquitin-like-conjugating enzyme ATG3 isoform X1 [K08343]
Syx7 (122395115): syntaxin-7 [K08488]
Syx18 (122404688): syntaxin 18 [K08492]
122397463: uncharacterized protein LOC122397463 [K08515]
Vamp7 (122397748): vesicle-associated membrane protein 7 [K08515]
Sec22 (122398626): vesicle transport protein SEC22 [K08517]
Sec61beta (122398284): protein transport protein SEC61 subunit beta [K09481]
Dhc64C (122400014): dynein heavy chain, cytoplasmic isoform X1 [K10413]
btv (122402430): dynein cytoplasmic 2 heavy chain [K10414]
sw (122402568): dynein cytoplasmic 1 intermediate chain [K10415]
Dlic (122400329): dynein cytoplasmic 1 light intermediate chain [K10416]
122401056: dynein light chain LC8-type [K10418]
robl (122396834): dynein light chain roadblock-type [K10419]
Dlc90F (122400538): dynein light chain Tctex-type 1/3 [K10420]
DCTN2-p50 (122398631): dynactin 2 [K10424]
122396840: dynactin 3 [K10425]
DCTN4-p62 (122404652): dynactin 4 [K10426]
DCTN6-p27 (122400350): dynactin 6 [K10428]
122397997: microtubule-associated protein 1 light chain [K10435]
Sec61alpha (122402369): protein transport protein SEC61 subunit alpha [K10956]
122403732: uncharacterized protein LOC122403732 [K11140; EC 3.4.11.2]
superdeath (122403750): aminopeptidase N [K11140; EC 3.4.11.2]
122404757: aminopeptidase N-like [K11140; EC 3.4.11.2]
Hrs (122396418): hepatocyte growth factor-regulated tyrosine kinase substrate [K12182]
Nos (122398338): nitric oxide synthase, salivary gland isoform X1 [K13240; EC 1.14.13.39]
dsb (122402932): scavenger receptor class B member 1 [K13885]
122400235: lysozyme-like [K13915; EC 3.2.1.17]
122400236: lysozyme-like [K13915; EC 3.2.1.17]
Arp1 (122405517): actin-related protein 1 [K16575]
Arp10 (122397185): actin-related protein 10 [K16576]
Atg16 (122396914): autophagy-related protein 16-1 [K17890]
Rubicon (122399554): run domain Beclin-1 interacting and cysteine-rich containing protein [K19330]
Rabex-5 (122398348): Rab5 GDP/GTP exchange factor [K20131]
122401661: oxysterol-binding protein-related protein 1/2 [K20174]
Vps11 (122403666): vacuolar protein sorting-associated protein 11 [K20179]
Vps16A (122397435): vacuolar protein sorting-associated protein 16 [K20180]
dor (122401164): vacuolar protein sorting-associated protein 18 [K20181]
car (122402869): vacuolar protein sorting-associated protein 33A [K20182]
Vps39 (122396747): Vam6/Vps39-like protein vacuolar protein sorting-associated protein 39 [K20183]
lt (122404870): vacuolar protein sorting-associated protein 41 [K20184]
Mon1 (122399229): vacuolar fusion protein MON1 [K20195]
Uvrag (122402284): UV radiation resistance-associated gene protein [K21249]
Ccz1 (122402536): vacuolar fusion protein CCZ1, animal type [K27045]
Gapvd1 (122398525): GTPase-activating protein and VPS9 domain-containing protein 1 [K27566]
